Organism: Avicennia marina
Source: MapMan bin assignment (PLAZA 5.0)

Genes assigned to this bin (4):
MSTRG.18217, MSTRG.17434, MSTRG.21573, MSTRG.3345

MapMan bin: Protein homeostasis > ubiquitin-proteasome system > ubiquitin-fold protein conjugation > Cullin-based ubiquitylation complexes > SKP1-CUL1-FBX (SCF) E3 ubiquitin ligase complexes > F-BOX substrate adaptor activities > substrate adaptor (EDL)
Identifier: 19.2.2.8.1.4.2
Parent bin: Protein homeostasis > ubiquitin-proteasome system > ubiquitin-fold protein conjugation > Cullin-based ubiquitylation complexes > SKP1-CUL1-FBX (SCF) E3 ubiquitin ligase complexes > F-BOX substrate adaptor activities
